Riboflavin biosynthesis in Pontibacter virosus

Class: Cofactor biosynthesis. Proteins placed by automatic annotation (unreviewed entries).

Sub-pathway: 2-hydroxy-3-oxobutyl phosphate from D-ribulose 5-phosphate
Step 1 of 1: 3,4-dihydroxy-2-butanone-4-phosphate synthase (EC 4.1.99.12); GTP cyclohydrolase II (EC 3.5.4.25). Genes: ribBA (C8E01_102184, A0A2U1B2Y1)
  D-ribulose 5-phosphate = (2S)-2-hydroxy-3-oxobutyl phosphate + formate + H(+) [RHEA:18457]
  GTP + 4 H2O = 2,5-diamino-6-hydroxy-4-(5-phosphoribosylamino)-pyrimidine + formate + 2 phosphate + 3 H(+) [RHEA:23704]

Sub-pathway: 5-amino-6-(D-ribitylamino)uracil from GTP
Step 2 of 4: diaminohydroxyphosphoribosylaminopyrimidine deaminase (EC 3.5.4.26); 5-amino-6-(5-phosphoribosylamino)uracil reductase (EC 1.1.1.193). Genes: C8E01_11875 (A0A2U1APH6)
  2,5-diamino-6-hydroxy-4-(5-phosphoribosylamino)-pyrimidine + H2O + H(+) = 5-amino-6-(5-phospho-D-ribosylamino)uracil + NH4(+) [RHEA:21868]
  5-amino-6-(5-phospho-D-ribitylamino)uracil + NADP(+) = 5-amino-6-(5-phospho-D-ribosylamino)uracil + NADPH + H(+) [RHEA:17845]

Sub-pathway: riboflavin from 2-hydroxy-3-oxobutyl phosphate and 5-amino-6-(D-ribitylamino)uracil
Step 1 of 2: 6,7-dimethyl-8-ribityllumazine synthase (EC 2.5.1.78). Genes: ribH (C8E01_107146, A0A2U1AVP5)
  (2S)-2-hydroxy-3-oxobutyl phosphate + 5-amino-6-(D-ribitylamino)uracil = 6,7-dimethyl-8-(1-D-ribityl)lumazine + phosphate + 2 H2O + H(+) [RHEA:26152]
